Organism: Palleronia LCG004, genome GCF_032931615.1 (Alphaproteobacteria); 5 of 24 orthologous groups of one pathway present.

- CysG, Uroporphyrinogen-III C-methyltransferase (COG0007; EC 2.1.1.107): RVY76_RS05850 (WP_317376444.1, 468 aa)
- CobK, Precorrin-6x reductase (COG2099; EC 1.3.1.54): RVY76_RS07545 (WP_317373271.1, 247 aa)
- CobN, Cobalamin biosynthesis protein CobN, Mg-chelatase (COG1429; EC 6.6.1.2): RVY76_RS14210 (WP_317374847.1, 1180 aa)
- CobT2, Cobalamin biosynthesis cobaltochelatase CobT subunit (COG4547; EC 6.6.1.2): RVY76_RS09635 (WP_317373669.1, 625 aa)
- PduO, Cob(II)alamin adenosyltransferase (COG2096; EC 2.5.1.17): RVY76_RS02365 (WP_317375577.1, 190 aa)
Not found in this genome: CobF (COG2243), CobJ (COG1010), CobM (COG2875), CobL (COG2241), CobL (COG2242), CobH (COG2082), CobB (COG1797), BtuR (COG2109), CobQ (COG1492), CbiB (COG1270), CobY (COG2266), CobU (COG2087), CobS (COG0368), CbiK (COG4822), SirB (COG2138), CbiG (COG2073), CbiD (COG1903), CobT (COG2038), CbiZ (COG1865)

Pathway or system: Cobalamine/B12 biosynthesis.
